Arginine and proline metabolism in Rhizobium leguminosarum bv phaseoli CCGM1
Subsystem of AGORA2 Rhizobium leguminosarum bv phaseoli CCGM1, a genome-scale metabolic model of Rhizobium leguminosarum bv phaseoli CCGM1, version 2.01. It holds 28 reactions and 49 genes.

1. 1-Pyrroline-4-hydroxy-2-carboxylate aminohydrolase (decyclizing), EC 3.5.4.22
   1-Pyrroline-4-hydroxy-2-carboxylate + H2O + H+ <=> 2,5-Dioxopentanoate + Ammonium  (cytosol)
   Genes: RLPCCGM1_RS32465

2. trans-4-Hydroxy-L-proline 2-epimerase, EC 5.1.1.8
   trans-4-hydroxy-L-proline <=> cis-4-Hydroxy-D-proline  (cytosol)
   Genes: RLPCCGM1_RS26125

3. 5-deoxyadenosine nuclosidase
   5-Deoxyadenosine + H2O => 5-deoxyribose + Adenine  (cytosol)

4. Trans-aconitate methyltransferase, EC 2.1.1.144
   trans-Aconitate + S-Adenosyl-L-methionine => E-3-carboxy-2-pentenedioate 6-methyl ester + S-Adenosyl-L-homocysteine  (cytosol)
   Genes: RLPCCGM1_RS00660

5. acetylornithine transaminase, EC 2.6.1.11
   N(2)-acetyl-L-ornithine + 2-Oxoglutarate <=> 2-acetamido-5-oxopentanoate + L-glutamate  (cytosol)
   Genes: RLPCCGM1_RS19295

6. glutamate 5-kinase, EC 2.7.2.11
   ATP + L-glutamate => ADP + L-Glutamate 5-phosphate  (cytosol)
   Genes: RLPCCGM1_RS21540 or RLPCCGM1_RS16220

7. Glutamate-5-semialdehyde dehydrogenase, reversible, EC 1.2.1.41
   L-Glutamate 5-phosphate + H+ + NADPH <=> L-Glutamate 5-semialdehyde + NADP+ + phosphate  (cytosol)
   Genes: RLPCCGM1_RS16225

8. ornithine transacetylase, EC 2.3.1.35
   N(2)-acetyl-L-ornithine + L-glutamate <=> N-acetyl-L-glutamate(2-) + Ornithine  (cytosol)
   Genes: RLPCCGM1_RS14590

9. acetylglutamate kinase, EC 2.7.2.8
   N-acetyl-L-glutamate(2-) + ATP => N-acetyl-L-gamma-glutamyl phosphate(3-) + ADP  (cytosol)
   Genes: RLPCCGM1_RS16310 or RLPCCGM1_RS18875

10. ornithine cyclodeaminase, EC 4.3.1.12
   Ornithine => Ammonium + L-proline  (cytosol)
   Genes: RLPCCGM1_RS16815 or RLPCCGM1_RS27140 or RLPCCGM1_RS26205 or RLPCCGM1_RS08455

11. L-ProlineNADP+ 5-oxidoreductase, EC 1.5.1.2
   NADP+ + L-proline <=> 1-Pyrroline-5-carboxylate + 2 H+ + NADPH  (cytosol)
   Genes: RLPCCGM1_RS29245 or RLPCCGM1_RS10785 or RLPCCGM1_RS28960 or RLPCCGM1_RS29250

12. L-ProlineNAD+ 5-Oxidoreductase, EC 1.5.1.2, 1.5.99.8
   NAD+ + L-proline => 1-Pyrroline-5-carboxylate + 2 H+ + NADH  (cytosol)
   Genes: RLPCCGM1_RS29245 or RLPCCGM1_RS10785 or RLPCCGM1_RS28960 or RLPCCGM1_RS29250

13. Proline Dehydrogenase, EC 1.5.-.-, 1.5.99.8
   FAD + L-proline => 1-Pyrroline-5-carboxylate + FADH2 + H+  (cytosol)
   Genes: RLPCCGM1_RS26170

14. proline racemase, EC 5.1.1.4
   L-proline <=> D-proline  (cytosol)
   Genes: RLPCCGM1_RS29175

15. ornithine transaminase, EC 2.6.1.13
   2-Oxoglutarate + Ornithine => L-Glutamate 5-semialdehyde + L-glutamate  (cytosol)
   Genes: RLPCCGM1_RS15070

16. agmatinase, EC 3.5.3.11
   agmatinium(2+) + H2O => Putrescine + Urea  (cytosol)
   Genes: RLPCCGM1_RS02410

17. urease, EC 3.5.1.5
   H2O + 2 H+ + Urea => CO2 + 2 Ammonium  (cytosol)
   Genes: (RLPCCGM1_RS12245 and RLPCCGM1_RS12260 and RLPCCGM1_RS12270) or (RLPCCGM1_RS12230 and RLPCCGM1_RS12275 and RLPCCGM1_RS12220 and RLPCCGM1_RS12225)

18. allophanate hydrolase, EC 3.5.1.54
   Allophanate + H2O + 3 H+ => 2 CO2 + 2 Ammonium  (cytosol)
   Genes: (RLPCCGM1_RS28570 or RLPCCGM1_RS28480) or ((RLPCCGM1_RS30295 or RLPCCGM1_RS13290) and (RLPCCGM1_RS13290 or RLPCCGM1_RS30300))

19. amidase, EC 3.5.1.4
   4-Guanidinobutanamide + H2O => 4-Guanidinobutanoate + Ammonium  (cytosol)
   Genes: RLPCCGM1_RS14550

20. amidase, EC 3.5.1.4
   H2O + 2-Phenylacetamide => Ammonium + phenylacetate  (cytosol)
   Genes: RLPCCGM1_RS14550

21. amidase, EC 3.5.1.4
   Acetamide + H2O => Acetate + Ammonium  (cytosol)
   Genes: RLPCCGM1_RS14550

22. amidase, EC 3.5.1.4
   Acrylamide + H2O => acrylate + Ammonium  (cytosol)
   Genes: RLPCCGM1_RS14550

23. Arginine deiminase, EC 3.5.3.6
   L-arginine + H2O => L-citrulline + Ammonium  (cytosol)
   Genes: RLPCCGM1_RS17220

24. Carbamate kinase, EC 2.7.2.2
   ATP + CO2 + Ammonium <=> ADP + Carbamoyl phosphate + 2 H+  (cytosol)
   Genes: RLPCCGM1_RS17210

25. L-Erythro-4-Hydroxyglutamate:2-Oxoglutarate Aminotransferase, EC 2.6.1.1
   2-Oxoglutarate + erythro-4-hydroxy-L-glutamate(1-) => 4-hydroxy-2-oxoglutarate(2-) + L-glutamate  (cytosol)
   Genes: RLPCCGM1_RS06900 or RLPCCGM1_RS10695 or RLPCCGM1_RS30285 or RLPCCGM1_RS28020 or RLPCCGM1_RS04085 or RLPCCGM1_RS25375 or RLPCCGM1_RS26685 or RLPCCGM1_RS09475 or RLPCCGM1_RS29095 or RLPCCGM1_RS01095

26. 2-dehydro-3-deoxy-phosphogluconate aldolase, EC 4.1.2.14
   4-hydroxy-2-oxoglutarate(2-) <=> glyoxylate + Pyruvate  (cytosol)
   Genes: RLPCCGM1_RS13950 and RLPCCGM1_RS13950

27. methylthioadenosine nucleosidase, EC 3.2.2.16
   5-Methylthioadenosine + H2O => 5-Methylthio-D-ribose + Adenine  (cytosol)
   Genes: RLPCCGM1_RS18220 and RLPCCGM1_RS18220

28. Proline dehydrogenase (trans-4-Hydroxy-L-proline), EC 1.5.99.8
   trans-4-hydroxy-L-proline + FAD <=> L-1-Pyrroline-3-hydroxy-5-carboxylate + FADH2 + H+  (cytosol)
   Genes: RLPCCGM1_RS26170

Genes: RLPCCGM1_RS32465, RLPCCGM1_RS26125, RLPCCGM1_RS16310, RLPCCGM1_RS18875, RLPCCGM1_RS00660, RLPCCGM1_RS19295, RLPCCGM1_RS02410, RLPCCGM1_RS28570, RLPCCGM1_RS28480, RLPCCGM1_RS30295, RLPCCGM1_RS13290, RLPCCGM1_RS30300, RLPCCGM1_RS14550, RLPCCGM1_RS17220, RLPCCGM1_RS17210, RLPCCGM1_RS13950, RLPCCGM1_RS06900, RLPCCGM1_RS10695, RLPCCGM1_RS30285, RLPCCGM1_RS28020, RLPCCGM1_RS04085, RLPCCGM1_RS25375, RLPCCGM1_RS26685, RLPCCGM1_RS09475, RLPCCGM1_RS29095, RLPCCGM1_RS01095, RLPCCGM1_RS16225, RLPCCGM1_RS21540, RLPCCGM1_RS16220, RLPCCGM1_RS18220, RLPCCGM1_RS16815, RLPCCGM1_RS27140, RLPCCGM1_RS26205, RLPCCGM1_RS08455, RLPCCGM1_RS15070, RLPCCGM1_RS14590, RLPCCGM1_RS29245, RLPCCGM1_RS10785, RLPCCGM1_RS28960, RLPCCGM1_RS29250, RLPCCGM1_RS26170, RLPCCGM1_RS29175, RLPCCGM1_RS12245, RLPCCGM1_RS12260, RLPCCGM1_RS12270, RLPCCGM1_RS12230, RLPCCGM1_RS12275, RLPCCGM1_RS12220, RLPCCGM1_RS12225